EMBL GEMs Paracoccus sphaerophysae HAMBI 3106: Alanine and Aspartate Metabolism
Organism: Paracoccus sphaerophysae HAMBI 3106
6 reactions and 8 genes.
The model file names no subsystems; reactions are grouped by the subsystem or pathway that their identifiers have in BiGG, VMH, KEGG or MetaCyc, so a group may be only a fragment of its pathway.

- L-Alanine <=> D-Alanine in the cytosol. Alanine racemase (EC 5.1.1.1), encoded by WP_036716997.1.
- D-Alanine + Flavin adenine dinucleotide oxidized + H2O => Flavin adenine dinucleotide reduced + Ammonium + Pyruvate in the cytosol. D-Amino acid dehydrogenase (EC 1.4.99.1), encoded by WP_036720272.1.
- L-Alanine + Oxaloacetate <=> L-Aspartate + Pyruvate in the cytosol. E L-alanine-alpha-keto acid aminotransferase (EC 2.6.1.12), encoded by WP_084115826.1.
- L-Aspartate + ATP + L-Glutamine + H2O => AMP + L-Asparagine + L-Glutamate + H+ + Diphosphate in the cytosol. Asparagine synthase (glutamine-hydrolysing) (EC 6.3.5.4), no gene assigned.
- 2-Oxoglutarate + L-Aspartate <=> L-Glutamate + Oxaloacetate in the cytosol. Aspartate transaminase (EC 2.6.1.1), encoded by WP_036716509.1 or WP_036717480.1 or WP_036721037.1 or WP_036722271.1 or WP_036722568.1.
- L-Aspartate + ATP + Ammonium => AMP + L-Asparagine + H+ + Diphosphate in the cytosol. Asparagine synthetase (EC 6.3.1.1), no gene assigned.